One subsystem of AGORA2 Turicimonas muris YL45, a genome-scale metabolic model of Turicimonas muris YL45, version 2.01: 4 reactions and 12 genes.

reaction | equation | compartment | EC | gene rule | PMID
Formate Dehydrogenase | Formate + Nicotinamide adenine dinucleotide → Carbon dioxide + Nicotinamide adenine dinucleotide - reduced | cytosol | 1.2.1.2 | (ADH67_RS11755 or ADH67_RS07960) or (ADH67_RS07965 or ADH67_RS11750) or (ADH67_RS07195 or ADH67_RS10000 or ADH67_RS07225 or ADH67_RS11900 or ADH67_RS01920) or ADH67_RS11695 | -
Phosphoglycolate Phosphatase | 2-phosphonatoglycolate(3-) + Water → glycolate + hydrogenphosphate | cytosol | 3.1.3.18 | ADH67_RS03045 | -
tartronate semialdehyde reductase irreversible | 2-Hydroxy-3-oxopropanoate + proton + Nicotinamide adenine dinucleotide - reduced → D-glycerate + Nicotinamide adenine dinucleotide | cytosol | - | ADH67_RS05135 | -
tartronate semialdehyde reductase, NADP | 2-Hydroxy-3-oxopropanoate + proton + Nicotinamide adenine dinucleotide phosphate - reduced ⇌ D-glycerate + Nicotinamide adenine dinucleotide phosphate | cytosol | 1.1.1.60 | ADH67_RS05135 | -

Subsystem: Glyoxylate and dicarboxylate metabolism